# Vancomycin resistance - Acinetobacter pittii
KEGG pathway acc01502
Organism: Acinetobacter pittii (Prokaryotes > Bacteria > other Gammaproteobacteria > Acinetobacter)
Genes are placed on KEGG's reference pathway by orthology. The organism may not use every step.
Class: Human Diseases > Drug resistance: antimicrobial

Genes:
mraY (BDGL_002665): phospho-N-acetylmuramoyl-pentapeptide transferase [K01000; EC 2.7.8.13]
alr (BDGL_001663): alanine racemase 1, biosynthetic [K01775; EC 5.1.1.1]
dadX (BDGL_003023): alanine racemase 2, PLP-binding, catabolic [K01775; EC 5.1.1.1]
ddlB (BDGL_002801): D-alanine--D-alanine ligase [K01921; EC 6.3.2.4]
murF (BDGL_002666): UDP-N-acetylmuramoyl-tripeptide--D-alanyl-D-alanine ligase [K01929; EC 6.3.2.10]
murG (BDGL_002803): UDP-N-acetylglucosamine:N-acetylmuramyl-(pentapeptide) pyrophosphoryl-undecaprenol N-acetylglucosamine transferase [K02563; EC 2.4.1.227]
